Multi-process regulation > pyrophosphate homeostasis
Spirodela polyrhiza, MapMan bin assignment (MapMan store resource 545)

Identifier: 27.7
Parent bin: Multi-process regulation
Child terms with annotated genes: Multi-process regulation > pyrophosphate homeostasis > cytosolic pyrophosphatase (4); Multi-process regulation > pyrophosphate homeostasis > plastidial pyrophosphatase (1); Multi-process regulation > pyrophosphate homeostasis > proton-translocating pyrophosphatase (VHP1) (2)

Multi-process regulation > pyrophosphate homeostasis > cytosolic pyrophosphatase (4):
- spipo16g0053800
- spipo29g0022000
- spipo29g0022300
- spipo6g0070300

Multi-process regulation > pyrophosphate homeostasis > plastidial pyrophosphatase (1):
- spipo2g0106400

Multi-process regulation > pyrophosphate homeostasis > proton-translocating pyrophosphatase (VHP1) (2):
spipo3g0025000 spipo31g0011200
